L-methionine biosynthesis via de novo pathway in Actinocrispum wychmicini

Class: Amino-acid biosynthesis. Proteins placed by automatic annotation (unreviewed entries).

Sub-pathway: L-homoserine from L-aspartate
Step 1 of 3: aspartate kinase (EC 2.7.2.4). Genes: EV192_101118 (A0A4V2S8L8)
  L-aspartate + ATP = 4-phospho-L-aspartate + ADP [RHEA:23776]
Step 2 of 3: aspartate-semialdehyde dehydrogenase (EC 1.2.1.11). Genes: asd (EV192_101119, A0A4R2JV67)
  L-aspartate 4-semialdehyde + phosphate + NADP(+) = 4-phospho-L-aspartate + NADPH + H(+) [RHEA:24284]
Step 3 of 3: homoserine dehydrogenase (EC 1.1.1.3). Genes: EV192_106859 (A0A4R2JGG8)
  L-homoserine + NAD(+) = L-aspartate 4-semialdehyde + NADH + H(+) [RHEA:15757]
  L-homoserine + NADP(+) = L-aspartate 4-semialdehyde + NADPH + H(+) [RHEA:15761]

Sub-pathway: L-methionine from L-homocysteine (MetE route)
Step 1 of 1: 5-methyltetrahydropteroyltriglutamate--homocysteine S-methyltransferase (EC 2.1.1.14). Genes: metE (EV192_109264, A0A4R2J705)
  5-methyltetrahydropteroyltri-L-glutamate + L-homocysteine = tetrahydropteroyltri-L-glutamate + L-methionine [RHEA:21196]

Sub-pathway: L-methionine from L-homocysteine (MetH route)
Step 1 of 1: methionine synthase (EC 2.1.1.13). Genes: EV192_108287 (A0A4R2JFE9)
  (6S)-5-methyl-5,6,7,8-tetrahydrofolate + L-homocysteine = (6S)-5,6,7,8-tetrahydrofolate + L-methionine [RHEA:11172]

Sub-pathway: O-acetyl-L-homoserine from L-homoserine
Step 1 of 1: homoserine O-acetyltransferase (EC 2.3.1.31). Genes: metXA (EV192_1011564, A0A4R2K230)
  L-homoserine + acetyl-CoA = O-acetyl-L-homoserine + CoA [RHEA:13701]
